Organism: Carica papaya
Source: MapMan bin assignment (PLAZA 5.0)

Genes assigned to this bin (1):
- Cpa.g.sc10.228

MapMan bin: Cell cycle organisation > DNA replication > initiation > GINS DNA replication fork maintenance complex > component PSF1
Identifier: 13.2.2.5.1
Parent bin: Cell cycle organisation > DNA replication > initiation > GINS DNA replication fork maintenance complex
